Heme O biosynthesis in Mycolicibacterium doricum

Class: Porphyrin-containing compound metabolism. Proteins placed by automatic annotation (unreviewed entries).

Sub-pathway: heme O from protoheme
Step 1 of 1: heme o synthase (EC 2.5.1.141). Genes: ctaB (AWC01_12795, A0A1X1T4N7)
  heme b + (2E,6E)-farnesyl diphosphate + H2O = Fe(II)-heme o + diphosphate [RHEA:28070]
